Haecon_GEMv0.2 (haecon-GEM): Glycosphingolipid biosynthesis-globo series
Organism: Haemonchus contortus
3 reactions and 3 genes.

reaction | equation | compartment | EC | gene rule | PMID
MAR00811 | H2O + IV3GalNAca-Gb4Cer -> globoside + N-acetylgalactosamine | cytosol | 3.2.1.49 | V3C99_015999 | -
MAR00807 | globoside + H2O -> globotriaosylceramide + N-acetylgalactosamine | cytosol | 3.2.1.52 | V3C99_005822 or V3C99_014237 | -
MAR00803 | globotriaosylceramide + H2O -> galactose + LacCer pool | cytosol | 3.2.1.22 | V3C99_015999 | -

Genes: V3C99_015999, V3C99_005822, V3C99_014237